Biosynthesis of secondary metabolites in Kluyveromyces marxianus (part 4 of 6)
Subsystem of ecModel_batch (Yeast-Species-GEMs, ec_Kluyveromyces_marxianus_GEM), a genome-scale metabolic model of Kluyveromyces marxianus. It holds 887 reactions and 268 genes.

reaction | equation | compartment | EC | gene rule | PMID
r_2338: 1-acyl-sn-glycerol-3-phosphate acyltransferase (1-18:1, 2-16:1), ER membrane | palmitoleoyl-CoA(4-) + 1-acyl-sn-glycerol 3-phosphate (18:1) => CoA + phosphatidate (1-18:1, 2-16:1) | endoplasmic reticulum membrane | 2.3.1.23, 2.3.1.51 | ALE1 [W0TAY5_KLUMD] | -
arm_r_2339: 1-acyl-sn-glycerol-3-phosphate acyltransferase (1-18:1, 2-18:1), ER membrane (arm) | oleoyl-CoA + 1-acyl-sn-glycerol 3-phosphate (18:1) => pmet_r_2339 | endoplasmic reticulum membrane | - | SLC1 [W0TDL8_KLUMD] or ALE1 [W0TAY5_KLUMD] | -
r_2339No1: 1-acyl-sn-glycerol-3-phosphate acyltransferase (1-18:1, 2-18:1), ER membrane (No1) | 0.0037037 prot_W0TDL8 [cytoplasm] + pmet_r_2339 [endoplasmic reticulum membrane] => CoA [endoplasmic reticulum membrane] + phosphatidate (1-18:1, 2-18:1) [endoplasmic reticulum membrane] | several | - | SLC1 [W0TDL8_KLUMD] | -
r_2339No2: 1-acyl-sn-glycerol-3-phosphate acyltransferase (1-18:1, 2-18:1), ER membrane (No2) | 0.0037037 prot_W0TAY5 [cytoplasm] + pmet_r_2339 [endoplasmic reticulum membrane] => CoA [endoplasmic reticulum membrane] + phosphatidate (1-18:1, 2-18:1) [endoplasmic reticulum membrane] | several | - | ALE1 [W0TAY5_KLUMD] | -
r_2313: dihydroxyacetone phosphate acyltransferase (16:1), ER membrane | palmitoleoyl-CoA(4-) + dihydroxyacetone phosphate => CoA + acylglycerone phosphate (16:1) | endoplasmic reticulum membrane | 2.3.1.15, 2.3.1.42 | SCT1 [W0T7L9_KLUMD] or GPT2 [YKR067W] | -
r_2315: dihydroxyacetone phosphate acyltransferase (18:1), ER membrane | oleoyl-CoA + dihydroxyacetone phosphate => CoA + acylglycerone phosphate (18:1) | endoplasmic reticulum membrane | 2.3.1.15, 2.3.1.42 | GPT2 [YKR067W] | -
r_2316: glycerol-3-phosphate acyltransferase (16:0), lipid particle | glycerol 3-phosphate + palmitoyl-CoA => CoA + 1-acyl-sn-glycerol 3-phosphate (16:0) | lipid particle | 2.3.1.15, 2.3.1.42 | GPT2 [YKR067W] | -
arm_r_2340: 1-acyl-sn-glycerol-3-phosphate acyltransferase (1-16:0, 2-18:1), lipid particle (arm) | oleoyl-CoA + 1-acyl-sn-glycerol 3-phosphate (16:0) => pmet_r_2340 | lipid particle | - | SLC1 [W0TDL8_KLUMD] or TGL4 [W0T7F0_KLUMD] or TGL5 [YOR081C] | -
r_2340No1: 1-acyl-sn-glycerol-3-phosphate acyltransferase (1-16:0, 2-18:1), lipid particle (No1) | 0.0037037 prot_W0TDL8 [cytoplasm] + pmet_r_2340 [lipid particle] => CoA [lipid particle] + phosphatidate (1-16:0, 2-18:1) [lipid particle] | several | - | SLC1 [W0TDL8_KLUMD] | -
r_2340No2: 1-acyl-sn-glycerol-3-phosphate acyltransferase (1-16:0, 2-18:1), lipid particle (No2) | pmet_r_2340 [lipid particle] + 1.7738e-06 prot_W0T7F0 [cytoplasm] => CoA [lipid particle] + phosphatidate (1-16:0, 2-18:1) [lipid particle] | several | - | TGL4 [W0T7F0_KLUMD] | -
r_2317: glycerol-3-phosphate acyltransferase (16:1), lipid particle | glycerol 3-phosphate + palmitoleoyl-CoA(4-) => CoA + 1-acyl-sn-glycerol 3-phosphate (16:1) | lipid particle | 2.3.1.15, 2.3.1.42 | GPT2 [YKR067W] | -
arm_r_2341: 1-acyl-sn-glycerol-3-phosphate acyltransferase (1-16:1, 2-18:1), lipid particle (arm) | oleoyl-CoA + 1-acyl-sn-glycerol 3-phosphate (16:1) => pmet_r_2341 | lipid particle | - | SLC1 [W0TDL8_KLUMD] or TGL4 [W0T7F0_KLUMD] or TGL5 [YOR081C] | -
r_2341No1: 1-acyl-sn-glycerol-3-phosphate acyltransferase (1-16:1, 2-18:1), lipid particle (No1) | 0.0037037 prot_W0TDL8 [cytoplasm] + pmet_r_2341 [lipid particle] => CoA [lipid particle] + phosphatidate (1-16:1, 2-18:1) [lipid particle] | several | - | SLC1 [W0TDL8_KLUMD] | -
r_2341No2: 1-acyl-sn-glycerol-3-phosphate acyltransferase (1-16:1, 2-18:1), lipid particle (No2) | 1.7738e-06 prot_W0T7F0 [cytoplasm] + pmet_r_2341 [lipid particle] => CoA [lipid particle] + phosphatidate (1-16:1, 2-18:1) [lipid particle] | several | - | TGL4 [W0T7F0_KLUMD] | -
r_2318: glycerol-3-phosphate acyltransferase (18:0), lipid particle | glycerol 3-phosphate + stearoyl-CoA => CoA + 1-acyl-sn-glycerol 3-phosphate (18:0) | lipid particle | 2.3.1.15, 2.3.1.42 | GPT2 [YKR067W] | -
arm_r_2342: 1-acyl-sn-glycerol-3-phosphate acyltransferase (1-18:0, 2-18:1), lipid particle (arm) | oleoyl-CoA + 1-acyl-sn-glycerol 3-phosphate (18:0) => pmet_r_2342 | lipid particle | - | SLC1 [W0TDL8_KLUMD] or TGL4 [W0T7F0_KLUMD] or TGL5 [YOR081C] | -
r_2342No1: 1-acyl-sn-glycerol-3-phosphate acyltransferase (1-18:0, 2-18:1), lipid particle (No1) | 0.0037037 prot_W0TDL8 [cytoplasm] + pmet_r_2342 [lipid particle] => CoA [lipid particle] + phosphatidate (1-18:0, 2-18:1) [lipid particle] | several | - | SLC1 [W0TDL8_KLUMD] | -
r_2342No2: 1-acyl-sn-glycerol-3-phosphate acyltransferase (1-18:0, 2-18:1), lipid particle (No2) | 1.7738e-06 prot_W0T7F0 [cytoplasm] + pmet_r_2342 [lipid particle] => CoA [lipid particle] + phosphatidate (1-18:0, 2-18:1) [lipid particle] | several | - | TGL4 [W0T7F0_KLUMD] | -
r_2319: glycerol-3-phosphate acyltransferase (18:1), lipid particle | glycerol 3-phosphate + oleoyl-CoA => CoA + 1-acyl-sn-glycerol 3-phosphate (18:1) | lipid particle | 2.3.1.15, 2.3.1.42 | GPT2 [YKR067W] | -
arm_r_2343: 1-acyl-sn-glycerol-3-phosphate acyltransferase (1-18:1, 2-18:1), lipid particle (arm) | oleoyl-CoA + 1-acyl-sn-glycerol 3-phosphate (18:1) => pmet_r_2343 | lipid particle | - | SLC1 [W0TDL8_KLUMD] or TGL4 [W0T7F0_KLUMD] or TGL5 [YOR081C] | -
r_2343No1: 1-acyl-sn-glycerol-3-phosphate acyltransferase (1-18:1, 2-18:1), lipid particle (No1) | 0.0037037 prot_W0TDL8 [cytoplasm] + pmet_r_2343 [lipid particle] => CoA [lipid particle] + phosphatidate (1-18:1, 2-18:1) [lipid particle] | several | - | SLC1 [W0TDL8_KLUMD] | -
r_2343No2: 1-acyl-sn-glycerol-3-phosphate acyltransferase (1-18:1, 2-18:1), lipid particle (No2) | 1.7738e-06 prot_W0T7F0 [cytoplasm] + pmet_r_2343 [lipid particle] => CoA [lipid particle] + phosphatidate (1-18:1, 2-18:1) [lipid particle] | several | - | TGL4 [W0T7F0_KLUMD] | -
r_2320: dihydroxyacetone phosphate acyltransferase (16:0), lipid particle | dihydroxyacetone phosphate + palmitoyl-CoA => CoA + acylglycerone phosphate (16:0) | lipid particle | 2.3.1.15, 2.3.1.42 | GPT2 [YKR067W] | -
r_2321: dihydroxyacetone phosphate acyltransferase (16:1), lipid particle | dihydroxyacetone phosphate + palmitoleoyl-CoA(4-) => CoA + acylglycerone phosphate (16:1) | lipid particle | 2.3.1.15, 2.3.1.42 | GPT2 [YKR067W] | -
r_2322: dihydroxyacetone phosphate acyltransferase (18:0), lipid particle | dihydroxyacetone phosphate + stearoyl-CoA => CoA + acylglycerone phosphate (18:0) | lipid particle | 2.3.1.15, 2.3.1.42 | GPT2 [YKR067W] | -
r_2323: dihydroxyacetone phosphate acyltransferase (18:1), lipid particle | dihydroxyacetone phosphate + oleoyl-CoA => CoA + acylglycerone phosphate (18:1) | lipid particle | 2.3.1.15, 2.3.1.42 | GPT2 [YKR067W] | -
r_3224: DGPP phosphatase (1-16:0, 2-16:1), vacuolar membrane | H2O + 1,2-diacylglycerol 3-diphosphate (1-16:0, 2-16:1) => phosphatidate (1-16:0, 2-16:1) + phosphate + H+ | vacuolar membrane | 3.1.3.4, 3.1.3.81 | DPP1 [W0T7V9_KLUMD] | -
r_2352: PA phosphatase (1-16:0, 2-16:1), vacuolar membrane | phosphatidate (1-16:0, 2-16:1) + H2O => phosphate + diglyceride (1-16:0, 2-16:1) | vacuolar membrane | 3.1.3.4, 3.1.3.81 | DPP1 [W0T7V9_KLUMD] | -
r_3225: DGPP phosphatase (1-16:1, 2-16:1), vacuolar membrane | H2O + 1,2-diacylglycerol 3-diphosphate (1-16:1, 2-16:1) => phosphate + phosphatidate (1-16:1, 2-16:1) + H+ | vacuolar membrane | 3.1.3.4, 3.1.3.81 | DPP1 [W0T7V9_KLUMD] | -
r_2354: PA phosphatase (1-16:1, 2-16:1), vacuolar membrane | H2O + phosphatidate (1-16:1, 2-16:1) => phosphate + diglyceride (1-16:1, 2-16:1) | vacuolar membrane | 3.1.3.4, 3.1.3.81 | DPP1 [W0T7V9_KLUMD] | -
r_3226: DGPP phosphatase (1-18:0, 2-16:1), vacuolar membrane | H2O + 1,2-diacylglycerol 3-diphosphate (1-18:0, 2-16:1) => phosphate + phosphatidate (1-18:0, 2-16:1) + H+ | vacuolar membrane | 3.1.3.4, 3.1.3.81 | DPP1 [W0T7V9_KLUMD] | -
r_2356: PA phosphatase (1-18:0, 2-16:1), vacuolar membrane | H2O + phosphatidate (1-18:0, 2-16:1) => phosphate + diglyceride (1-18:0, 2-16:1) | vacuolar membrane | 3.1.3.4, 3.1.3.81 | DPP1 [W0T7V9_KLUMD] | -
r_3227: DGPP phosphatase (1-18:1, 2-16:1), vacuolar membrane | H2O + 1,2-diacylglycerol 3-diphosphate (1-18:1, 2-16:1) => phosphate + phosphatidate (1-18:1, 2-16:1) + H+ | vacuolar membrane | 3.1.3.4, 3.1.3.81 | DPP1 [W0T7V9_KLUMD] | -
r_2358: PA phosphatase (1-18:1, 2-16:1), vacuolar membrane | H2O + phosphatidate (1-18:1, 2-16:1) => phosphate + diglyceride (1-18:1, 2-16:1) | vacuolar membrane | 3.1.3.4, 3.1.3.81 | DPP1 [W0T7V9_KLUMD] | -
r_3228: DGPP phosphatase (1-16:0, 2-18:1), vacuolar membrane | H2O + 1,2-diacylglycerol 3-diphosphate (1-16:0, 2-18:1) => phosphate + phosphatidate (1-16:0, 2-18:1) + H+ | vacuolar membrane | 3.1.3.4, 3.1.3.81 | DPP1 [W0T7V9_KLUMD] | -
r_2353: PA phosphatase (1-16:0, 2-18:1), vacuolar membrane | H2O + phosphatidate (1-16:0, 2-18:1) => phosphate + diglyceride (1-16:0, 2-18:1) | vacuolar membrane | 3.1.3.4, 3.1.3.81 | DPP1 [W0T7V9_KLUMD] | -
r_3229: DGPP phosphatase (1-16:1, 2-18:1), vacuolar membrane | H2O + 1,2-diacylglycerol 3-diphosphate (1-16:1, 2-18:1) => phosphate + phosphatidate (1-16:1, 2-18:1) + H+ | vacuolar membrane | 3.1.3.4, 3.1.3.81 | DPP1 [W0T7V9_KLUMD] | -
r_2355: PA phosphatase (1-16:1, 2-18:1), vacuolar membrane | H2O + phosphatidate (1-16:1, 2-18:1) => phosphate + diglyceride (1-16:1, 2-18:1) | vacuolar membrane | 3.1.3.4, 3.1.3.81 | DPP1 [W0T7V9_KLUMD] | -
r_3230: DGPP phosphatase (1-18:0, 2-18:1), vacuolar membrane | H2O + 1,2-diacylglycerol 3-diphosphate (1-18:0, 2-18:1) => phosphate + phosphatidate (1-18:0, 2-18:1) + H+ | vacuolar membrane | 3.1.3.4, 3.1.3.81 | DPP1 [W0T7V9_KLUMD] | -
r_2357: PA phosphatase (1-18:0, 2-18:1), vacuolar membrane | H2O + phosphatidate (1-18:0, 2-18:1) => phosphate + diglyceride (1-18:0, 2-18:1) | vacuolar membrane | 3.1.3.4, 3.1.3.81 | DPP1 [W0T7V9_KLUMD] | -
r_3231: DGPP phosphatase (1-18:1, 2-18:1), vacuolar membrane | H2O + 1,2-diacylglycerol 3-diphosphate (1-18:1, 2-18:1) => phosphate + phosphatidate (1-18:1, 2-18:1) + H+ | vacuolar membrane | 3.1.3.4, 3.1.3.81 | DPP1 [W0T7V9_KLUMD] | -
r_2359: PA phosphatase (1-18:1, 2-18:1), vacuolar membrane | H2O + phosphatidate (1-18:1, 2-18:1) => phosphate + diglyceride (1-18:1, 2-18:1) | vacuolar membrane | 3.1.3.4, 3.1.3.81 | DPP1 [W0T7V9_KLUMD] | -
r_3244: lysoPA phosphatase (16:0), vacuolar membrane | H2O + 1-acyl-sn-glycerol 3-phosphate (16:0) => phosphate + 1-monoglyceride (16:0) | vacuolar membrane | 3.1.3.4, 3.1.3.81 | DPP1 [W0T7V9_KLUMD] | -
r_3245: lysoPA phosphatase (16:1), vacuolar membrane | H2O + 1-acyl-sn-glycerol 3-phosphate (16:1) => phosphate + 1-monoglyceride (16:1) | vacuolar membrane | 3.1.3.4, 3.1.3.81 | DPP1 [W0T7V9_KLUMD] | -
r_3246: lysoPA phosphatase (18:0), vacuolar membrane | H2O + 1-acyl-sn-glycerol 3-phosphate (18:0) => phosphate + 1-monoglyceride (18:0) | vacuolar membrane | 3.1.3.4, 3.1.3.81 | DPP1 [W0T7V9_KLUMD] | -
r_3247: lysoPA phosphatase (18:1), vacuolar membrane | H2O + 1-acyl-sn-glycerol 3-phosphate (18:1) => phosphate + 1-monoglyceride (18:1) | vacuolar membrane | 3.1.3.4, 3.1.3.81 | DPP1 [W0T7V9_KLUMD] | -
r_0020No1: 2-deoxy-D-arabino-heptulosonate 7-phosphate synthetase (No1) | D-erythrose 4-phosphate [mitochondrion] + H2O [mitochondrion] + phosphoenolpyruvate [mitochondrion] + 2.2769e-06 prot_W0TBD2 [cytoplasm] => 7-phospho-2-dehydro-3-deoxy-D-arabino-heptonic acid [mitochondrion] + phosphate [mitochondrion] | several | - | ARO3 [W0TBD2_KLUMD] | -
r_0022No1: 2-hexaprenyl-6-methoxyphenol monooxygenase (No1) | 2-hexaprenyl-6-methoxyphenol [mitochondrion] + oxygen [mitochondrion] + 1.4029e-05 prot_W0T2F2 [cytoplasm] + 1.4029e-05 prot_W0T302 [cytoplasm] + 1.4029e-05 prot_W0T570 [cytoplasm] + 1.4029e-05 prot_W0T8B8 [cytoplasm] + 1.4029e-05 prot_W0TD47 [cytoplasm] + 1.4029e-05 prot_W0TEV1 [cytoplasm] + 1.4029e-05 prot_W0TGJ8 [cytoplasm] => 2-hexaprenyl-6-methoxy-1,4-benzoquinone [mitochondrion] + H2O [mitochondrion] | several | - | COQ4 [W0TGJ8_KLUMD] and COQ8 [W0TEV1_KLUMD] and COQ6 [W0T2F2_KLUMD] and COQ9 [W0TD47_KLUMD] and COQ5 [W0T570_KLUMD] and COQ3 [W0T302_KLUMD] and CAT5 [W0T8B8_KLUMD] | -
r_0021No1: 2-hexaprenyl-6-methoxy-1,4-benzoquinone methyltransferase (No1) | 2-hexaprenyl-6-methoxy-1,4-benzoquinone [mitochondrion] + S-adenosyl-L-methionine [mitochondrion] + 3.9683e-05 prot_W0T2F2 [cytoplasm] + 3.9683e-05 prot_W0T302 [cytoplasm] + 3.9683e-05 prot_W0T570 [cytoplasm] + 3.9683e-05 prot_W0T8B8 [cytoplasm] + 3.9683e-05 prot_W0TD47 [cytoplasm] + 3.9683e-05 prot_W0TEV1 [cytoplasm] + 3.9683e-05 prot_W0TGJ8 [cytoplasm] => 2-hexaprenyl-6-methoxy-3-methyl-1,4-benzoquinone [mitochondrion] + H+ [mitochondrion] + S-adenosyl-L-homocysteine [mitochondrion] | several | - | COQ4 [W0TGJ8_KLUMD] and COQ8 [W0TEV1_KLUMD] and COQ6 [W0T2F2_KLUMD] and COQ9 [W0TD47_KLUMD] and COQ5 [W0T570_KLUMD] and COQ3 [W0T302_KLUMD] and CAT5 [W0T8B8_KLUMD] | -
r_0963No1: quinone oxidoreductase (No1) | 2-hexaprenyl-6-methoxy-3-methyl-1,4-benzoquinone [mitochondrion] + H+ [mitochondrion] + NADH [mitochondrion] + oxygen [mitochondrion] + 0.00020425 prot_W0T2F2 [cytoplasm] + 0.00020425 prot_W0T302 [cytoplasm] + 0.00020425 prot_W0T570 [cytoplasm] + 0.00020425 prot_W0T8B8 [cytoplasm] + 0.00020425 prot_W0TD47 [cytoplasm] + 0.00020425 prot_W0TEV1 [cytoplasm] + 0.00020425 prot_W0TGJ8 [cytoplasm] => 2-hexaprenyl-5-hydroxy-6-methoxy-3-methyl-1,4-benzoquinone [mitochondrion] + H2O [mitochondrion] + NAD [mitochondrion] | several | - | COQ4 [W0TGJ8_KLUMD] and COQ8 [W0TEV1_KLUMD] and COQ6 [W0T2F2_KLUMD] and COQ9 [W0TD47_KLUMD] and COQ5 [W0T570_KLUMD] and COQ3 [W0T302_KLUMD] and CAT5 [W0T8B8_KLUMD] | -
r_0532No1: hexaprenyldihydroxybenzoate methyltransferase (No1) | 2-hexaprenyl-5-hydroxy-6-methoxy-3-methyl-1,4-benzoquinone [mitochondrion] + H+ [mitochondrion] + S-adenosyl-L-methionine [mitochondrion] + 3.9683e-05 prot_W0T2F2 [cytoplasm] + 3.9683e-05 prot_W0T302 [cytoplasm] + 3.9683e-05 prot_W0T570 [cytoplasm] + 3.9683e-05 prot_W0T8B8 [cytoplasm] + 3.9683e-05 prot_W0TD47 [cytoplasm] + 3.9683e-05 prot_W0TEV1 [cytoplasm] + 3.9683e-05 prot_W0TGJ8 [cytoplasm] => S-adenosyl-L-homocysteine [mitochondrion] + ubiquinol-6 [mitochondrion] | several | - | COQ4 [W0TGJ8_KLUMD] and COQ8 [W0TEV1_KLUMD] and COQ6 [W0T2F2_KLUMD] and COQ9 [W0TD47_KLUMD] and COQ5 [W0T570_KLUMD] and COQ3 [W0T302_KLUMD] and CAT5 [W0T8B8_KLUMD] | -
r_0030No1: 2-oxo-4-methyl-3-carboxypentanoate decarboxylation (No1) | (2S)-2-isopropyl-3-oxosuccinate [mitochondrion] + H+ [mitochondrion] + 2.2474e-07 prot_W0T5N8 [cytoplasm] => 4-methyl-2-oxopentanoate [mitochondrion] + CO2 [mitochondrion] | several | - | BAT1 [W0T5N8_KLUMD] | -
arm_r_0148: adenylate kinase (arm) | AMP + ATP => pmet_r_0148 | cytoplasm | - | FAP7 [W0TDU0_KLUMD] or ADK1 [W0T6D1_KLUMD] | -
r_0148No1: adenylate kinase (No1) | pmet_r_0148 + 5.5556e-06 prot_W0TDU0 => 2 ADP | cytoplasm | - | FAP7 [W0TDU0_KLUMD] | -
r_0148No2: adenylate kinase (No2) | pmet_r_0148 + 5.5556e-06 prot_W0T6D1 => 2 ADP | cytoplasm | - | ADK1 [W0T6D1_KLUMD] | -
r_0169No1: aldehyde dehydrogenase (2-phenylethanol, NAD) (No1) | H+ + NADH + phenylacetaldehyde + 8.0515e-06 prot_W0TFU0 => 2-phenylethanol + NAD | cytoplasm | - | SFA1 [W0TFU0_KLUMD] | -
r_0255No1: catalase (No1) | 2 hydrogen peroxide + 3.268e-10 prot_W0TDD2 => 2 H2O + oxygen | cytoplasm | - | CTT1 [W0TDD2_KLUMD] | -
r_0443No1: formaldehyde dehydrogenase (No1) | formaldehyde + glutathione + NAD + 0.0010404 prot_W0TFU0 => H+ + NADH + S-formylglutathione | cytoplasm | - | SFA1 [W0TFU0_KLUMD] | -
r_0511No1: glycogen phosphorylase (No1) | glycogen + phosphate + 5.5006e-06 prot_W0T9E2 => D-glucose 1-phosphate | cytoplasm | - | GPH1 [W0T9E2_KLUMD] | -
r_0533No1: hexokinase (D-fructose:ATP) (No1) | ATP + D-fructose + 4.9781e-06 prot_W0TF55 => ADP + D-fructose 6-phosphate + H+ | cytoplasm | - | HXK2 [W0TF55_KLUMD] | -
r_0535No1: hexokinase (D-mannose:ATP) (No1) | ATP + D-mannose + 4.9781e-06 prot_W0TF55 => ADP + D-mannose 6-phosphate + H+ | cytoplasm | - | HXK2 [W0TF55_KLUMD] | -
r_0687No1: L-hydroxyproline reductase (NADP) (No1) | 1-pyrroline-3-hydroxy-5-carboxylic acid + 2 H+ + NADPH + 4.0026e-07 prot_W0TED6 => L-proline + NADP(+) | cytoplasm | - | PRO3 [W0TED6_KLUMD] | -
r_0693No1: L-threonine deaminase (No1) | L-threonine [mitochondrion] + 9.6787e-07 prot_W0TDS0 [cytoplasm] => 2-oxobutanoate [mitochondrion] + ammonium [mitochondrion] | several | - | ILV1 [W0TDS0_KLUMD] | -
r_0698No1: lanosterol synthase (No1) | (S)-2,3-epoxysqualene + 7.6947e-07 prot_W0T9Z7 => lanosterol | cytoplasm | - | ERG7 [W0T9Z7_KLUMD] | -
r_0317No1: cytochrome P450 lanosterol 14-alpha-demethylase (NADP) (No1) | 2 H+ + lanosterol + 3 NADPH + 3 oxygen + 8.1699e-05 prot_W0T800 + 8.1699e-05 prot_W0TA79 => 4,4-dimethyl-5alpha-cholesta-8,14,24-trien-3beta-ol + formate + 4 H2O + 3 NADP(+) | cytoplasm | - | ERG11 [W0TA79_KLUMD] and NCP1 [W0T800_KLUMD] | -
r_0231: C-14 sterol reductase | 4,4-dimethyl-5alpha-cholesta-8,14,24-trien-3beta-ol + H+ + NADPH => 14-demethyllanosterol + NADP(+) | cytoplasm | 1.3.1.70 | ERG24 [W0TG18_KLUMD] | -
r_0796No1: nucleoside diphosphate kinase (No1) | ATP + dADP + 1.0522e-06 prot_W0T4F5 => ADP + dATP | cytoplasm | - | YNK1 [W0T4F5_KLUMD] | -
r_0797No1: nucleoside diphosphate kinase (No1) | ATP + dCDP + 1.0522e-06 prot_W0T4F5 => ADP + dCTP | cytoplasm | - | YNK1 [W0T4F5_KLUMD] | -
r_0798No1: nucleoside diphosphate kinase (No1) | ATP + dGDP + 1.0522e-06 prot_W0T4F5 => ADP + dGTP | cytoplasm | - | YNK1 [W0T4F5_KLUMD] | -
r_0799No1: nucleoside diphosphate kinase (No1) | ATP + dTDP + 2.0886e-05 prot_W0T4F5 => ADP + dTTP | cytoplasm | - | YNK1 [W0T4F5_KLUMD] | -
r_0800No1: nucleoside diphosphate kinase (No1) | ATP + GDP + 1.0522e-06 prot_W0T4F5 => ADP + GTP | cytoplasm | - | YNK1 [W0T4F5_KLUMD] | -
r_0801No1: nucleoside diphosphate kinase (No1) | ATP + IDP + 1.0522e-06 prot_W0T4F5 => ADP + ITP | cytoplasm | - | YNK1 [W0T4F5_KLUMD] | -
r_0811No1: nucleoside-diphosphate kinase (ATP:UDP) (No1) | ATP + UDP + 1.0522e-06 prot_W0T4F5 => ADP + UTP | cytoplasm | - | YNK1 [W0T4F5_KLUMD] | -
r_0935No1: porphobilinogen synthase (No1) | 2 5-aminolevulinate + 1.7253e-05 prot_W0T6R3 => H+ + 2 H2O + porphobilinogen | cytoplasm | - | HEM2 [W0T6R3_KLUMD] | -
r_0557: hydroxymethylbilane synthase | H2O + 4 porphobilinogen => 4 ammonium + preuroporphyrinogen | cytoplasm | 2.5.1.61 | HEM3 [W0TAL0_KLUMD] | -
r_1083: uroporphyrinogen-III synthase | preuroporphyrinogen => H2O + uroporphyrinogen III | cytoplasm | 4.2.1.75 | HEM4 [W0T4H7_KLUMD] | -
r_1081No1: uroporphyrinogen decarboxylase (uroporphyrinogen III) (No1) | 4 H+ + uroporphyrinogen III + 0.00087627 prot_W0T965 => 4 CO2 + coproporphyrinogen III | cytoplasm | - | HEM12 [W0T965_KLUMD] | -
r_0304: coproporphyrinogen oxidase (O2 required) | coproporphyrinogen III + 2 H+ + oxygen => 2 CO2 + 2 H2O + protoporphyrinogen | cytoplasm | 1.3.3.3 | HEM13 [W0TDD9_KLUMD] | -
r_0940No1: proline oxidase (NAD) (No1) | FAD [mitochondrion] + L-proline [mitochondrion] + 8.2919e-06 prot_W0TBY7 [cytoplasm] => 1-pyrroline-5-carboxylate [mitochondrion] + FADH2 [mitochondrion] | several | - | PUT1 [W0TBY7_KLUMD] | -
r_0942No1: protoporphyrinogen oxidase (No1) | 3 oxygen [mitochondrion] + 2 protoporphyrinogen [mitochondrion] + 4.6296e-05 prot_W0TH65 [cytoplasm] => 6 H2O [mitochondrion] + 2 protoporphyrin [mitochondrion] | several | - | HEM14 [W0TH65_KLUMD] | -
r_0436No1: ferrochelatase (No1) | iron(2+) [mitochondrion] + protoporphyrin [mitochondrion] + 0.00092593 prot_W0T997 [cytoplasm] => ferroheme b [mitochondrion] + 2 H+ [mitochondrion] | several | - | HEM15 [W0T997_KLUMD] | -
r_0531No1: Heme O synthase (No1) | farnesyl diphosphate [mitochondrion] + ferroheme b [mitochondrion] + H2O [mitochondrion] + 8.4175e-05 prot_W0T9N5 [cytoplasm] => diphosphate [mitochondrion] + heme o [mitochondrion] | several | - | COX10 [W0T9N5_KLUMD] | -
r_0943No1: purine-nucleoside phosphorylase (No1) | nicotinamide ribose + phosphate + 4.9603e-06 prot_W0T7Y2 + 4.9603e-06 prot_W0T754 + 4.9603e-06 prot_W0TEM5 => alpha-D-ribose 1-phosphate(2-) + H+ + nicotinamide | cytoplasm | - | URH1 [W0T754_KLUMD] and MEU1 [W0T7Y2_KLUMD] and PNP1 [W0TEM5_KLUMD] | -
r_0957No1: pyrroline-5-carboxylate reductase (No1) | 1-pyrroline-5-carboxylate + 2 H+ + NADPH + 4.0026e-07 prot_W0TED6 => L-proline + NADP(+) | cytoplasm | - | PRO3 [W0TED6_KLUMD] | -
r_0985No1: S-adenosyl-L-methionine:3-hexaprenyl-4,5-dihydroxylate O-methyltransferase (No1) | 3-hexaprenyl-4,5-dihydroxybenzoic acid [mitochondrion] + S-adenosyl-L-methionine [mitochondrion] + 3.9683e-05 prot_W0T2F2 [cytoplasm] + 3.9683e-05 prot_W0T302 [cytoplasm] + 3.9683e-05 prot_W0T570 [cytoplasm] + 3.9683e-05 prot_W0T8B8 [cytoplasm] + 3.9683e-05 prot_W0TD47 [cytoplasm] + 3.9683e-05 prot_W0TEV1 [cytoplasm] + 3.9683e-05 prot_W0TGJ8 [cytoplasm] => 3-hexaprenyl-4-hydroxy-5-methoxybenzoic acid [mitochondrion] + H+ [mitochondrion] + S-adenosyl-L-homocysteine [mitochondrion] | several | - | COQ4 [W0TGJ8_KLUMD] and COQ8 [W0TEV1_KLUMD] and COQ6 [W0T2F2_KLUMD] and COQ9 [W0TD47_KLUMD] and COQ5 [W0T570_KLUMD] and COQ3 [W0T302_KLUMD] and CAT5 [W0T8B8_KLUMD] | -
r_1030No1: tetrahydrofolate aminomethyltransferase (No1) | 5,10-methenyl-THF [mitochondrion] + H2O [mitochondrion] + 3.0899e-07 prot_W0TBW1 [cytoplasm] + 3.0899e-07 prot_W0TCR3 [cytoplasm] + 3.0899e-07 prot_W0TD64 [cytoplasm] + 3.0899e-07 prot_W0TFW6 [cytoplasm] => 5-formyltetrahydrofolic acid [mitochondrion] + H+ [mitochondrion] | several | - | GCV3 [W0TCR3_KLUMD] and GCV1 [W0TBW1_KLUMD] and LPD1 [W0TFW6_KLUMD] and GCV2 [W0TD64_KLUMD] | -
r_2161No1: B-ketoacyl-CoA reductase ((S)-3-hydroxytetradecanoyl-CoA) (No1) | H+ [endoplasmic reticulum membrane] + 3-oxotetradecanoyl-CoA [endoplasmic reticulum membrane] + NADPH [endoplasmic reticulum membrane] + 7.5689e-05 prot_W0T7P9 [cytoplasm] => NADP(+) [endoplasmic reticulum membrane] + (S)-3-hydroxytetradecanoyl-CoA [endoplasmic reticulum membrane] | several | - | IFA38 [W0T7P9_KLUMD] | -
r_2168No1: B-hydroxyacyl-CoA dehydratase (trans-tetradec-2-enoyl-CoA) (No1) | (S)-3-hydroxytetradecanoyl-CoA [endoplasmic reticulum membrane] + 1.382e-10 prot_W0T8S9 [cytoplasm] => H2O [endoplasmic reticulum membrane] + trans-tetradec-2-enoyl-CoA [endoplasmic reticulum membrane] | several | - | PHS1 [W0T8S9_KLUMD] | -
r_2175: trans-2-enoyl-CoA reductase (n-C14:0CoA) | H+ + NADPH + trans-tetradec-2-enoyl-CoA => myristoyl-CoA + NADP(+) | endoplasmic reticulum membrane | 1.3.1.93 | TSC13 [W0T472_KLUMD] | -
r_2168_REVNo1: B-hydroxyacyl-CoA dehydratase (trans-tetradec-2-enoyl-CoA) (reversible) (No1) | H2O [endoplasmic reticulum membrane] + trans-tetradec-2-enoyl-CoA [endoplasmic reticulum membrane] + 1.382e-10 prot_W0T8S9 [cytoplasm] => (S)-3-hydroxytetradecanoyl-CoA [endoplasmic reticulum membrane] | several | - | PHS1 [W0T8S9_KLUMD] | -
r_2162No1: B-ketoacyl-CoA reductase ((S)-3-hydroxypalmitoyl-CoA) (No1) | H+ [endoplasmic reticulum membrane] + 3-oxopalmitoyl-CoA [endoplasmic reticulum membrane] + NADPH [endoplasmic reticulum membrane] + 7.5689e-05 prot_W0T7P9 [cytoplasm] => NADP(+) [endoplasmic reticulum membrane] + (S)-3-hydroxypalmitoyl-CoA [endoplasmic reticulum membrane] | several | - | IFA38 [W0T7P9_KLUMD] | -
r_2169No1: B-hydroxyacyl-CoA dehydratase (trans-hexadec-2-enoyl-CoA) (No1) | (S)-3-hydroxypalmitoyl-CoA [endoplasmic reticulum membrane] + 1.382e-10 prot_W0T8S9 [cytoplasm] => H2O [endoplasmic reticulum membrane] + trans-hexadec-2-enoyl-CoA [endoplasmic reticulum membrane] | several | - | PHS1 [W0T8S9_KLUMD] | -
r_2176: trans-2-enoyl-CoA reductase (n-C16:0CoA) | H+ + NADPH + trans-hexadec-2-enoyl-CoA => palmitoyl-CoA + NADP(+) | endoplasmic reticulum membrane | 1.3.1.93 | TSC13 [W0T472_KLUMD] | -
r_2308: glycerol-3-phosphate acyltransferase (16:0), ER membrane | palmitoyl-CoA + glycerol 3-phosphate => CoA + 1-acyl-sn-glycerol 3-phosphate (16:0) | endoplasmic reticulum membrane | 2.3.1.15, 2.3.1.42 | SCT1 [W0T7L9_KLUMD] or GPT2 [YKR067W] | -
r_2332: 1-acyl-sn-glycerol-3-phosphate acyltransferase (1-16:0, 2-16:1), ER membrane | palmitoleoyl-CoA(4-) + 1-acyl-sn-glycerol 3-phosphate (16:0) => CoA + phosphatidate (1-16:0, 2-16:1) | endoplasmic reticulum membrane | 2.3.1.23, 2.3.1.51 | ALE1 [W0TAY5_KLUMD] | -
arm_r_2333: 1-acyl-sn-glycerol-3-phosphate acyltransferase (1-16:0, 2-18:1), ER membrane (arm) | oleoyl-CoA + 1-acyl-sn-glycerol 3-phosphate (16:0) => pmet_r_2333 | endoplasmic reticulum membrane | - | SLC1 [W0TDL8_KLUMD] or ALE1 [W0TAY5_KLUMD] | -
r_2333No1: 1-acyl-sn-glycerol-3-phosphate acyltransferase (1-16:0, 2-18:1), ER membrane (No1) | pmet_r_2333 [endoplasmic reticulum membrane] + 0.0037037 prot_W0TDL8 [cytoplasm] => CoA [endoplasmic reticulum membrane] + phosphatidate (1-16:0, 2-18:1) [endoplasmic reticulum membrane] | several | - | SLC1 [W0TDL8_KLUMD] | -
r_2333No2: 1-acyl-sn-glycerol-3-phosphate acyltransferase (1-16:0, 2-18:1), ER membrane (No2) | pmet_r_2333 [endoplasmic reticulum membrane] + 0.0037037 prot_W0TAY5 [cytoplasm] => CoA [endoplasmic reticulum membrane] + phosphatidate (1-16:0, 2-18:1) [endoplasmic reticulum membrane] | several | - | ALE1 [W0TAY5_KLUMD] | -
r_2312: dihydroxyacetone phosphate acyltransferase (16:0), ER membrane | palmitoyl-CoA + dihydroxyacetone phosphate => CoA + acylglycerone phosphate (16:0) | endoplasmic reticulum membrane | 2.3.1.15, 2.3.1.42 | SCT1 [W0T7L9_KLUMD] or GPT2 [YKR067W] | -
r_2156No1: elongase II (3-oxooctadecanoyl-CoA) (No1) | malonyl-CoA [endoplasmic reticulum membrane] + H+ [endoplasmic reticulum membrane] + palmitoyl-CoA [endoplasmic reticulum membrane] + 0.00010288 prot_W0T4N5 [cytoplasm] => CO2 [endoplasmic reticulum membrane] + CoA [endoplasmic reticulum membrane] + 3-oxooctadecanoyl-CoA [endoplasmic reticulum membrane] | several | - | ELO2 [W0T4N5_KLUMD] | -
r_2163No1: B-ketoacyl-CoA reductase (3-hydroxyoctadecanoyl-CoA) (No1) | H+ [endoplasmic reticulum membrane] + 3-oxooctadecanoyl-CoA [endoplasmic reticulum membrane] + NADPH [endoplasmic reticulum membrane] + 7.5689e-05 prot_W0T7P9 [cytoplasm] => NADP(+) [endoplasmic reticulum membrane] + 3-hydroxyoctadecanoyl-CoA [endoplasmic reticulum membrane] | several | - | IFA38 [W0T7P9_KLUMD] | -
r_2170No1: B-hydroxyacyl-CoA dehydratase (trans-octadec-2-enoyl-CoA) (No1) | 3-hydroxyoctadecanoyl-CoA [endoplasmic reticulum membrane] + 1.382e-10 prot_W0T8S9 [cytoplasm] => H2O [endoplasmic reticulum membrane] + trans-octadec-2-enoyl-CoA [endoplasmic reticulum membrane] | several | - | PHS1 [W0T8S9_KLUMD] | -
r_2177: trans-2-enoyl-CoA reductase (n-C18:0CoA) | H+ + NADPH + trans-octadec-2-enoyl-CoA => stearoyl-CoA + NADP(+) | endoplasmic reticulum membrane | 1.3.1.93 | TSC13 [W0T472_KLUMD] | -
r_2310: glycerol-3-phosphate acyltransferase (18:0), ER membrane | stearoyl-CoA + glycerol 3-phosphate => CoA + 1-acyl-sn-glycerol 3-phosphate (18:0) | endoplasmic reticulum membrane | 2.3.1.15, 2.3.1.42 | GPT2 [YKR067W] | -
r_2336: 1-acyl-sn-glycerol-3-phosphate acyltransferase (1-18:0, 2-16:1), ER membrane | palmitoleoyl-CoA(4-) + 1-acyl-sn-glycerol 3-phosphate (18:0) => CoA + phosphatidate (1-18:0, 2-16:1) | endoplasmic reticulum membrane | 2.3.1.23, 2.3.1.51 | ALE1 [W0TAY5_KLUMD] | -
arm_r_2337: 1-acyl-sn-glycerol-3-phosphate acyltransferase (1-18:0, 2-18:1), ER membrane (arm) | oleoyl-CoA + 1-acyl-sn-glycerol 3-phosphate (18:0) => pmet_r_2337 | endoplasmic reticulum membrane | - | SLC1 [W0TDL8_KLUMD] or ALE1 [W0TAY5_KLUMD] | -
r_2337No1: 1-acyl-sn-glycerol-3-phosphate acyltransferase (1-18:0, 2-18:1), ER membrane (No1) | 0.0037037 prot_W0TDL8 [cytoplasm] + pmet_r_2337 [endoplasmic reticulum membrane] => CoA [endoplasmic reticulum membrane] + phosphatidate (1-18:0, 2-18:1) [endoplasmic reticulum membrane] | several | - | SLC1 [W0TDL8_KLUMD] | -
r_2337No2: 1-acyl-sn-glycerol-3-phosphate acyltransferase (1-18:0, 2-18:1), ER membrane (No2) | 0.0037037 prot_W0TAY5 [cytoplasm] + pmet_r_2337 [endoplasmic reticulum membrane] => CoA [endoplasmic reticulum membrane] + phosphatidate (1-18:0, 2-18:1) [endoplasmic reticulum membrane] | several | - | ALE1 [W0TAY5_KLUMD] | -
r_2314: dihydroxyacetone phosphate acyltransferase (18:0), ER membrane | stearoyl-CoA + dihydroxyacetone phosphate => CoA + acylglycerone phosphate (18:0) | endoplasmic reticulum membrane | 2.3.1.15, 2.3.1.42 | GPT2 [YKR067W] | -
arm_r_2157: elongase II or III (3-oxoicosanoyl-CoA) (arm) | malonyl-CoA + H+ + stearoyl-CoA => pmet_r_2157 | endoplasmic reticulum membrane | - | ELO2 [W0T4N5_KLUMD] or ELO3 [W0TBZ3_KLUMD] | -
r_2157No1: elongase II or III (3-oxoicosanoyl-CoA) (No1) | 0.00010288 prot_W0T4N5 [cytoplasm] + pmet_r_2157 [endoplasmic reticulum membrane] => CO2 [endoplasmic reticulum membrane] + CoA [endoplasmic reticulum membrane] + 3-oxoicosanoyl-CoA [endoplasmic reticulum membrane] | several | - | ELO2 [W0T4N5_KLUMD] | -
r_2164No1: B-ketoacyl-CoA reductase (3-hydroxyicosanoyl-CoA) (No1) | H+ [endoplasmic reticulum membrane] + 3-oxoicosanoyl-CoA [endoplasmic reticulum membrane] + NADPH [endoplasmic reticulum membrane] + 7.5689e-05 prot_W0T7P9 [cytoplasm] => NADP(+) [endoplasmic reticulum membrane] + 3-hydroxyicosanoyl-CoA [endoplasmic reticulum membrane] | several | - | IFA38 [W0T7P9_KLUMD] | -
r_2171No1: B-hydroxyacyl-CoA dehydratase (trans-icos-2-enoyl-CoA) (No1) | 3-hydroxyicosanoyl-CoA [endoplasmic reticulum membrane] + 1.382e-10 prot_W0T8S9 [cytoplasm] => H2O [endoplasmic reticulum membrane] + trans-icos-2-enoyl-CoA [endoplasmic reticulum membrane] | several | - | PHS1 [W0T8S9_KLUMD] | -
r_2178: trans-2-enoyl-CoA reductase (n-C20:0CoA) | H+ + NADPH + trans-icos-2-enoyl-CoA => icosanoyl-CoA + NADP(+) | endoplasmic reticulum membrane | 1.3.1.93 | TSC13 [W0T472_KLUMD] | -
arm_r_2158: elongase II or III (3-oxodocosanoyl-CoA) (arm) | malonyl-CoA + H+ + icosanoyl-CoA => pmet_r_2158 | endoplasmic reticulum membrane | - | ELO2 [W0T4N5_KLUMD] or ELO3 [W0TBZ3_KLUMD] | -
r_2158No1: elongase II or III (3-oxodocosanoyl-CoA) (No1) | 0.00010288 prot_W0T4N5 [cytoplasm] + pmet_r_2158 [endoplasmic reticulum membrane] => CO2 [endoplasmic reticulum membrane] + CoA [endoplasmic reticulum membrane] + 3-oxodocosanoyl-CoA [endoplasmic reticulum membrane] | several | - | ELO2 [W0T4N5_KLUMD] | -
r_2165No1: B-ketoacyl-CoA reductase (3-hydroxydocosanoyl-CoA) (No1) | H+ [endoplasmic reticulum membrane] + 3-oxodocosanoyl-CoA [endoplasmic reticulum membrane] + NADPH [endoplasmic reticulum membrane] + 7.5689e-05 prot_W0T7P9 [cytoplasm] => NADP(+) [endoplasmic reticulum membrane] + 3-hydroxydocosanoyl-CoA [endoplasmic reticulum membrane] | several | - | IFA38 [W0T7P9_KLUMD] | -
r_2172No1: B-hydroxyacyl-CoA dehydratase (trans-docos-2-enoyl-CoA) (No1) | 3-hydroxydocosanoyl-CoA [endoplasmic reticulum membrane] + 1.382e-10 prot_W0T8S9 [cytoplasm] => H2O [endoplasmic reticulum membrane] + trans-docos-2-enoyl-CoA [endoplasmic reticulum membrane] | several | - | PHS1 [W0T8S9_KLUMD] | -
r_2179: trans-2-enoyl-CoA reductase (n-C22:0CoA) | H+ + NADPH + trans-docos-2-enoyl-CoA => docosanoyl-CoA + NADP(+) | endoplasmic reticulum membrane | 1.3.1.93 | TSC13 [W0T472_KLUMD] | -
arm_r_2159: elongase II or III (3-oxotetracosanoyl-CoA) (arm) | malonyl-CoA + H+ + docosanoyl-CoA => pmet_r_2159 | endoplasmic reticulum membrane | - | ELO2 [W0T4N5_KLUMD] or ELO3 [W0TBZ3_KLUMD] | -
r_2159No1: elongase II or III (3-oxotetracosanoyl-CoA) (No1) | 0.00010288 prot_W0T4N5 [cytoplasm] + pmet_r_2159 [endoplasmic reticulum membrane] => CO2 [endoplasmic reticulum membrane] + CoA [endoplasmic reticulum membrane] + 3-oxotetracosanoyl-CoA [endoplasmic reticulum membrane] | several | - | ELO2 [W0T4N5_KLUMD] | -
r_2166No1: B-ketoacyl-CoA reductase (3-hydroxytetracosanoyl-CoA) (No1) | H+ [endoplasmic reticulum membrane] + 3-oxotetracosanoyl-CoA [endoplasmic reticulum membrane] + NADPH [endoplasmic reticulum membrane] + 7.5689e-05 prot_W0T7P9 [cytoplasm] => NADP(+) [endoplasmic reticulum membrane] + 3-hydroxytetracosanoyl-CoA [endoplasmic reticulum membrane] | several | - | IFA38 [W0T7P9_KLUMD] | -
r_2173No1: B-hydroxyacyl-CoA dehydratase (trans-tetracos-2-enoyl-CoA) (No1) | 3-hydroxytetracosanoyl-CoA [endoplasmic reticulum membrane] + 1.382e-10 prot_W0T8S9 [cytoplasm] => H2O [endoplasmic reticulum membrane] + trans-tetracos-2-enoyl-CoA [endoplasmic reticulum membrane] | several | - | PHS1 [W0T8S9_KLUMD] | -
r_2180: trans-2-enoyl-CoA reductase (n-C24:0CoA) | H+ + NADPH + trans-tetracos-2-enoyl-CoA => tetracosanoyl-CoA + NADP(+) | endoplasmic reticulum membrane | 1.3.1.93 | TSC13 [W0T472_KLUMD] | -
r_2160No1: elongase III (3-oxohexacosanoyl-CoA) (No1) | malonyl-CoA [endoplasmic reticulum membrane] + H+ [endoplasmic reticulum membrane] + tetracosanoyl-CoA [endoplasmic reticulum membrane] + 0.00010288 prot_W0TBZ3 [cytoplasm] => CO2 [endoplasmic reticulum membrane] + CoA [endoplasmic reticulum membrane] + 3-oxohexacosanoyl-CoA [endoplasmic reticulum membrane] | several | - | ELO3 [W0TBZ3_KLUMD] | -
r_2167No1: B-ketoacyl-CoA reductase ((S)-3-hydroxyhexacosanoyl-CoA) (No1) | H+ [endoplasmic reticulum membrane] + 3-oxohexacosanoyl-CoA [endoplasmic reticulum membrane] + NADPH [endoplasmic reticulum membrane] + 7.5689e-05 prot_W0T7P9 [cytoplasm] => NADP(+) [endoplasmic reticulum membrane] + (S)-3-hydroxyhexacosanoyl-CoA [endoplasmic reticulum membrane] | several | - | IFA38 [W0T7P9_KLUMD] | -
r_2174No1: B-hydroxyacyl-CoA dehydratase (trans-hexacos-2-enoyl-CoA) (No1) | (S)-3-hydroxyhexacosanoyl-CoA [endoplasmic reticulum membrane] + 1.382e-10 prot_W0T8S9 [cytoplasm] => H2O [endoplasmic reticulum membrane] + trans-hexacos-2-enoyl-CoA [endoplasmic reticulum membrane] | several | - | PHS1 [W0T8S9_KLUMD] | -
r_2181: trans-2-enoyl-CoA reductase (n-C26:0CoA) | H+ + NADPH + trans-hexacos-2-enoyl-CoA => NADP(+) + hexacosanoyl-CoA | endoplasmic reticulum membrane | 1.3.1.93 | TSC13 [W0T472_KLUMD] | -
r_2174_REVNo1: B-hydroxyacyl-CoA dehydratase (trans-hexacos-2-enoyl-CoA) (reversible) (No1) | H2O [endoplasmic reticulum membrane] + trans-hexacos-2-enoyl-CoA [endoplasmic reticulum membrane] + 1.382e-10 prot_W0T8S9 [cytoplasm] => (S)-3-hydroxyhexacosanoyl-CoA [endoplasmic reticulum membrane] | several | - | PHS1 [W0T8S9_KLUMD] | -
r_2173_REVNo1: B-hydroxyacyl-CoA dehydratase (trans-tetracos-2-enoyl-CoA) (reversible) (No1) | H2O [endoplasmic reticulum membrane] + trans-tetracos-2-enoyl-CoA [endoplasmic reticulum membrane] + 1.382e-10 prot_W0T8S9 [cytoplasm] => 3-hydroxytetracosanoyl-CoA [endoplasmic reticulum membrane] | several | - | PHS1 [W0T8S9_KLUMD] | -
r_2159No2: elongase II or III (3-oxotetracosanoyl-CoA) (No2) | 0.00010288 prot_W0TBZ3 [cytoplasm] + pmet_r_2159 [endoplasmic reticulum membrane] => CO2 [endoplasmic reticulum membrane] + CoA [endoplasmic reticulum membrane] + 3-oxotetracosanoyl-CoA [endoplasmic reticulum membrane] | several | - | ELO3 [W0TBZ3_KLUMD] | -
r_2172_REVNo1: B-hydroxyacyl-CoA dehydratase (trans-docos-2-enoyl-CoA) (reversible) (No1) | H2O [endoplasmic reticulum membrane] + trans-docos-2-enoyl-CoA [endoplasmic reticulum membrane] + 1.382e-10 prot_W0T8S9 [cytoplasm] => 3-hydroxydocosanoyl-CoA [endoplasmic reticulum membrane] | several | - | PHS1 [W0T8S9_KLUMD] | -
r_2158No2: elongase II or III (3-oxodocosanoyl-CoA) (No2) | 0.00010288 prot_W0TBZ3 [cytoplasm] + pmet_r_2158 [endoplasmic reticulum membrane] => CO2 [endoplasmic reticulum membrane] + CoA [endoplasmic reticulum membrane] + 3-oxodocosanoyl-CoA [endoplasmic reticulum membrane] | several | - | ELO3 [W0TBZ3_KLUMD] | -
r_2171_REVNo1: B-hydroxyacyl-CoA dehydratase (trans-icos-2-enoyl-CoA) (reversible) (No1) | H2O [endoplasmic reticulum membrane] + trans-icos-2-enoyl-CoA [endoplasmic reticulum membrane] + 1.382e-10 prot_W0T8S9 [cytoplasm] => 3-hydroxyicosanoyl-CoA [endoplasmic reticulum membrane] | several | - | PHS1 [W0T8S9_KLUMD] | -
r_2157No2: elongase II or III (3-oxoicosanoyl-CoA) (No2) | pmet_r_2157 [endoplasmic reticulum membrane] + 0.00010288 prot_W0TBZ3 [cytoplasm] => CO2 [endoplasmic reticulum membrane] + CoA [endoplasmic reticulum membrane] + 3-oxoicosanoyl-CoA [endoplasmic reticulum membrane] | several | - | ELO3 [W0TBZ3_KLUMD] | -
r_2170_REVNo1: B-hydroxyacyl-CoA dehydratase (trans-octadec-2-enoyl-CoA) (reversible) (No1) | H2O [endoplasmic reticulum membrane] + trans-octadec-2-enoyl-CoA [endoplasmic reticulum membrane] + 1.382e-10 prot_W0T8S9 [cytoplasm] => 3-hydroxyoctadecanoyl-CoA [endoplasmic reticulum membrane] | several | - | PHS1 [W0T8S9_KLUMD] | -
r_2169_REVNo1: B-hydroxyacyl-CoA dehydratase (trans-hexadec-2-enoyl-CoA) (reversible) (No1) | H2O [endoplasmic reticulum membrane] + trans-hexadec-2-enoyl-CoA [endoplasmic reticulum membrane] + 1.382e-10 prot_W0T8S9 [cytoplasm] => (S)-3-hydroxypalmitoyl-CoA [endoplasmic reticulum membrane] | several | - | PHS1 [W0T8S9_KLUMD] | -